CTP biosynthesis via de novo pathway in Pseudidiomarina planktonica

Class: Pyrimidine metabolism. Proteins placed by automatic annotation (unreviewed entries).

Sub-pathway: UDP from UMP (UMPK route)
Step 1 of 1: UMP kinase (EC 2.7.4.22). Genes: pyrH (SAMN06297229_1029, A0A1Y6EPI1)
  UMP + ATP = UDP + ADP [RHEA:24400]

Sub-pathway: CTP from UDP
Step 2 of 2: CTP synthase (glutamine hydrolyzing) (EC 6.3.4.2). Genes: pyrG (SAMN06297229_1075, A0A1Y6EWM7)
  UTP + L-glutamine + ATP + H2O = CTP + L-glutamate + ADP + phosphate + 2 H(+) [RHEA:26426]
  UTP + NH4(+) + ATP = CTP + ADP + phosphate + 2 H(+) [RHEA:16597]
  L-glutamine + H2O = L-glutamate + NH4(+) [RHEA:15889]
